Organism: Citrus sinensis
Source: SweetorangeCyc enzyme list, placed on PMN pathways by enzyme name (computationally predicted pathway/genome database)

Reaction steps:
1. an acyl-[acyl-carrier protein] + H2O => a fatty acid + a soluble [acyl-carrier protein] + H+ (EC 3.1.2.14)
   enzyme: acyl-[acp] thioesterase, encoded by ORANGE1.1G028735M.G, ORANGE1.1G014795M.G

Genes (2): ORANGE1.1G028735M.G, ORANGE1.1G014795M.G

Pathway name: acyl-[acyl-carrier protein] thioesterase pathway

Identifier: PWY-5142
Synonyms: acyl-ACP thioesterase pathway; acyl-[acp] thioesterase pathway
Pathway class: Fatty Acid and Lipid Biosynthesis
Linked pathways: a fatty acid -> long-chain fatty acid activation
Evidence in the reference record: computational

Summary (from the reference record of this pathway):
Acyl-ACP thioesterase releases free fatty acids from Acyl-ACPs, synthesized from de novo fatty acid biosynthesis (see fatty acid elongation -- saturated). The reaction terminates fatty acid biosynthesis. In plants, fatty acid biosynthesis occurs in the plastid and thus requires plastid-localized acyl-ACP thioesterases. The main products of acyl-ACP thioesterase are oleate (C18:0) and to a lesser extent palmitate (C16:0) in the vegetative tissues of all plants. The released free fatty acids are re-esterified to coenzyme A in the plastid envelope and exported out of plastid. There are two isoforms of acyl-ACP thioesterase, FatA and FatB. Substrate specificity of these isoforms determines the chain length and level of saturated fatty acids in plants. The highest activity of FatA is with C18:1-ACP. FatA has very low activities towards other acyl-ACPs when compared with C18:1-ACP. FatB has highest activity with C16:0-ACP. It also has significant high activity with C18:1-ACP, followed by C18:0-ACP and C16:1-ACP. Kinetics studies of FatA and FatB indicate that their substrate specificities with different acyl-ACPs came from the Kcat values, rather than from Km. Km values of the two isoforms with different substrates are similar, in the micromolar order. Domain swapping of FatA and FatB indicates the N-terminus of the isoforms determines their substrate specificities[PMID 12061798]. For those plants which predominantly accumulate medium-chain length saturated fatty acids in seeds, they evolved with specialized FatB and/or FatA thioesterases[PMID 11337402]. For example, laurate (12:0) is the predominant seed oil in coconut. Correspondingly, the medium-chain specific acyl-ACP thioesterase activity was detected in coconut seeds.
